Protein biosynthesis > organelle machinery > mitochondrial ribosome biogenesis > large ribosomal subunit proteome > component uL18m
Marchantia polymorpha, MapMan bin assignment (MapMan store resource 538)

Identifier: 17.6.1.2.16
Parent bin: Protein biosynthesis > organelle machinery > mitochondrial ribosome biogenesis > large ribosomal subunit proteome

Genes assigned to this bin (1):
- mapoly0031s0031
